CDP-diacylglycerol biosynthesis in Pseudarthrobacter equi

Class: Phospholipid metabolism. Proteins placed by automatic annotation (unreviewed entries).

Sub-pathway: CDP-diacylglycerol from sn-glycerol 3-phosphate
Step 3 of 3: phosphatidate cytidylyltransferase (EC 2.7.7.41). Genes: SAMN04489743_1713 (A0A1H1XP02)
  a 1,2-diacyl-sn-glycero-3-phosphate + CTP + H(+) = a CDP-1,2-diacyl-sn-glycerol + diphosphate [RHEA:16229]
